Organism: Solanum lycopersicum
Source: PlantRegMap
Method: promoter motif matches that lie in conserved elements or pass the FunTFBS conservation filter

Targets with a functional binding site (FunTFBS) (46):
Solyc04g074190.2, Solyc04g007740.1, Solyc02g090000.2, Solyc08g080840.1, Solyc06g060370.2, Solyc01g058360.1, Solyc06g051550.2, Solyc10g084010.1, Solyc04g074650.2, Solyc11g010940.1, Solyc11g073190.1, Solyc12g009760.1, Solyc01g106190.2, Solyc08g078910.1, Solyc00g023590.2, Solyc11g045330.1, Solyc07g017250.2, Solyc10g078290.1, Solyc06g065850.2, Solyc04g074470.1, Solyc05g024140.1, Solyc02g089850.2, Solyc06g072770.2, Solyc08g078570.1, Solyc01g009210.1,
Solyc09g064260.1, Solyc03g063810.1, Solyc11g042510.1, Solyc12g062340.1, Solyc12g035200.1, Solyc11g045610.1, Solyc03g071670.1, Solyc02g083200.2, Solyc03g063500.1, Solyc04g016420.2, Solyc01g010670.1, Solyc07g041270.1, Solyc08g029290.1, Solyc01g008170.2, Solyc06g011660.1, LecRK-IV, Solyc12g009740.1, Solyc01g111160.2, Solyc12g011260.1, Solyc01g008770.2, Solyc02g071110.2

Targets with a motif in a conserved element (243):
CD4B, CIPK2, ELIP, ERF7, LecRK-XI, MAPK14, nad9, RAV2, RPA32b, rpl10, Solyc00g007550.1, Solyc00g014840.1, Solyc00g019970.2, Solyc00g031040.1, Solyc00g036520.1, Solyc00g112180.1, Solyc00g125990.1, Solyc01g006820.2, Solyc01g007290.1, Solyc01g007760.2, Solyc01g010030.2, Solyc01g014790.1, Solyc01g017530.1, Solyc01g020140.2, Solyc01g065780.1,
Solyc01g065790.1, Solyc01g065800.1, Solyc01g066610.2, Solyc01g068020.2, Solyc01g068210.2, Solyc01g068280.2, Solyc01g081280.2, Solyc01g087240.2, Solyc01g088110.1, Solyc01g090400.2, Solyc01g091250.2, Solyc01g091910.2, Solyc01g096020.2, Solyc01g097200.1, Solyc01g097410.2, Solyc01g097480.1, Solyc01g098330.1, Solyc01g099450.2, Solyc01g099490.1, Solyc01g099500.1, Solyc01g105000.2, Solyc01g109840.2, Solyc01g110030.2, Solyc01g110040.2, Solyc01g110690.2,
Solyc01g111470.2, Solyc01g111920.2, Solyc02g021440.2, Solyc02g032090.1, Solyc02g065210.2, Solyc02g068550.1, Solyc02g070150.1, Solyc02g071060.2, Solyc02g072530.1, Solyc02g083100.2, Solyc02g090080.1, Solyc02g091100.2, Solyc02g092610.2, Solyc03g025180.2, Solyc03g025580.1, Solyc03g044430.2, Solyc03g044910.1, Solyc03g053110.2, Solyc03g061550.1, Solyc03g063790.1, Solyc03g063800.1, Solyc03g078320.1, Solyc03g079970.1, Solyc03g097330.1, Solyc03g098280.2,
Solyc03g111270.2, Solyc03g111560.2, Solyc03g112120.1, Solyc03g121110.2, Solyc03g121320.2, Solyc04g005300.2, Solyc04g005650.1, Solyc04g008700.2, Solyc04g008840.2, Solyc04g010130.1, Solyc04g025210.2, Solyc04g026220.2, Solyc04g049490.2, Solyc04g050270.1, Solyc04g064580.1, Solyc04g074120.2, Solyc04g077530.1, Solyc04g078150.2, Solyc04g079930.2, Solyc04g080970.2, Solyc05g006690.2, Solyc05g007670.2, Solyc05g015520.2, Solyc05g016190.2, Solyc05g016290.1,
Solyc05g024070.1, Solyc05g024130.1, Solyc05g025710.1, Solyc05g026150.1, Solyc05g026330.1, Solyc05g041260.1, Solyc05g041320.1, Solyc05g041620.1, Solyc05g041670.1, Solyc05g045740.1, Solyc05g050460.1, Solyc05g050610.1, Solyc05g051130.1, Solyc05g052320.2, Solyc05g055860.2, Solyc05g056010.2, Solyc06g024350.1, Solyc06g030510.2, Solyc06g034130.2, Solyc06g034390.1, Solyc06g051270.2, Solyc06g053360.2, Solyc06g053580.2, Solyc06g064480.2, Solyc06g069480.2,
Solyc06g069560.1, Solyc06g071030.2, Solyc06g071620.2, Solyc06g073200.2, Solyc06g074050.1, Solyc06g074610.1, Solyc06g084470.2, Solyc06g084480.2, Solyc07g006130.1, Solyc07g007650.1, Solyc07g019510.2, Solyc07g019520.1, Solyc07g041630.1, Solyc07g045290.2, Solyc07g045390.1, Solyc07g048090.1, Solyc07g052580.1, Solyc07g053410.2, Solyc07g053640.1, Solyc07g054560.1, Solyc07g055280.2, Solyc07g061880.1, Solyc07g063310.2, Solyc07g066050.2, Solyc08g006010.2,
Solyc08g022180.1, Solyc08g023600.1, Solyc08g042030.1, Solyc08g065460.1, Solyc08g065850.1, Solyc08g067780.2, Solyc08g074550.2, Solyc08g075650.2, Solyc08g075660.1, Solyc08g076350.2, Solyc08g077450.2, Solyc08g078950.2, Solyc08g079950.1, Solyc09g009670.2, Solyc09g009890.2, Solyc09g015290.1, Solyc09g056290.1, Solyc09g076050.2, Solyc09g082530.1, Solyc09g083320.1, Solyc09g089850.2, Solyc09g090410.2, Solyc09g098270.2, Solyc10g006250.2, Solyc10g006540.2,
Solyc10g009080.2, Solyc10g024380.1, Solyc10g046810.1, Solyc10g047120.1, Solyc10g047660.1, Solyc10g049600.1, Solyc10g049870.1, Solyc10g062230.1, Solyc10g076630.1, Solyc10g080570.1, Solyc10g081870.1, Solyc10g083820.1, Solyc10g084350.1, Solyc10g084360.1, Solyc10g084780.1, Solyc10g084790.1, Solyc10g086120.1, Solyc11g005280.1, Solyc11g005980.1, Solyc11g006080.1, Solyc11g006320.1, Solyc11g008180.1, Solyc11g008190.1, Solyc11g008370.1, Solyc11g011360.1,
Solyc11g011880.1, Solyc11g013120.1, Solyc11g018510.1, Solyc11g020810.1, Solyc11g020820.1, Solyc11g030790.1, Solyc11g030870.1, Solyc11g039380.1, Solyc11g056350.1, Solyc11g063610.1, Solyc11g066900.1, Solyc11g068660.1, Solyc11g070170.1, Solyc11g073140.1, Solyc12g008850.1, Solyc12g009070.1, Solyc12g009120.1, Solyc12g010440.1, Solyc12g011200.1, Solyc12g017660.1, Solyc12g027700.1, Solyc12g027850.1, Solyc12g036610.1, Solyc12g036620.1, Solyc12g036630.1,
Solyc12g038210.1, Solyc12g038340.1, Solyc12g038870.1, Solyc12g042520.1, Solyc12g044230.1, Solyc12g055980.1, Solyc12g056340.1, Solyc12g056830.1, Solyc12g088870.1, Solyc12g089060.1, Solyc12g089140.1, Solyc12g095950.1, Solyc12g096210.1, Solyc12g096930.1, Solyc12g097050.1, Solyc12g098770.1, TPX2, YABBY2

Regulon: Solyc11g017140.1 targets
